L-methionine biosynthesis via de novo pathway in Actinomadura verrucosospora

Class: Amino-acid biosynthesis. Proteins placed by automatic annotation (unreviewed entries).

Sub-pathway: L-homoserine from L-aspartate
Step 1 of 3: aspartate kinase (EC 2.7.2.4). Genes: ACTIVE_5479 (A0A7D3W133)
  L-aspartate + ATP = 4-phospho-L-aspartate + ADP [RHEA:23776]
Step 2 of 3: aspartate-semialdehyde dehydrogenase (EC 1.2.1.11). Genes: asd (ACTIVE_5982, A0A7D3VW74)
  L-aspartate 4-semialdehyde + phosphate + NADP(+) = 4-phospho-L-aspartate + NADPH + H(+) [RHEA:24284]
Step 3 of 3: homoserine dehydrogenase (EC 1.1.1.3). Genes: ACTIVE_7023 (A0A7D3W3P8)
  L-homoserine + NAD(+) = L-aspartate 4-semialdehyde + NADH + H(+) [RHEA:15757]
  L-homoserine + NADP(+) = L-aspartate 4-semialdehyde + NADPH + H(+) [RHEA:15761]

Sub-pathway: L-methionine from L-homocysteine (MetH route)
Step 1 of 1: methionine synthase (EC 2.1.1.13). Genes: ACTIVE_8590 (A0A7D3ZL99)
  (6S)-5-methyl-5,6,7,8-tetrahydrofolate + L-homocysteine = (6S)-5,6,7,8-tetrahydrofolate + L-methionine [RHEA:11172]
